Organism: Verminephrobacter eiseniae EF01-2. Proteins placed by automatic annotation (unreviewed entries).

Member: cysteine desulfurase (EC 2.8.1.7). Genes: iscS (Veis_2373, A1WKG2)
  (sulfur carrier)-H + L-cysteine = (sulfur carrier)-SH + L-alanine [RHEA:43892]

Pathway: iron-sulfur cluster biosynthesis (cofactor biosynthesis) in Verminephrobacter eiseniae EF01-2.
